Organism: Aegilops tauschii
Source: MapMan bin assignment (PLAZA 5.0)

Genes assigned to this bin (4):
AET2Gv20583200, AET5Gv21131400, AET2Gv20809700, AET1Gv20281900

MapMan bin: Chromatin organisation > histone chaperone activities > histone chaperone (NASP)
Identifier: 12.2.5
Parent bin: Chromatin organisation > histone chaperone activities
